Polypeptide chain elongation in Nesterenkonia aurantiaca

Class: Protein biosynthesis. Proteins placed by automatic annotation (unreviewed entries).

Other members. Genes: efp (EV640_11077, A0A4R7FX89)
